# Protein translocation > nucleus > nucleocytoplasmic transport > nuclear pore complex (NPC) > linker subcomplex > scaffold nucleoporin (NUP88)

Organism: Vanilla planifolia
Source: MapMan bin assignment (PLAZA 5.0)

Genes assigned to this bin (2):
- HPP92_019878
- HPP92_019887

Identifier: 23.5.1.1.3.2
Parent bin: Protein translocation > nucleus > nucleocytoplasmic transport > nuclear pore complex (NPC) > linker subcomplex
